Organism: Aquirufa nivalisilvae. Proteins placed by automatic annotation (unreviewed entries).

Sub-pathway: pyridoxal 5'-phosphate from pyridoxine 5'-phosphate
Step 1 of 1: pyridoxal 5'-phosphate synthase (EC 1.4.3.5). Genes: pdxH (HME7025_01102, A0A2S2DUB4)
  pyridoxine 5'-phosphate + O2 = pyridoxal 5'-phosphate + H2O2 [RHEA:15149]
  pyridoxamine 5'-phosphate + O2 + H2O = pyridoxal 5'-phosphate + H2O2 + NH4(+) [RHEA:15817]

Pathway: pyridoxal 5'-phosphate salvage (cofactor metabolism) in Aquirufa nivalisilvae.
